Mismatch repair - Sinorhizobium alkalisoli
KEGG pathway eak03430
Organism: Sinorhizobium alkalisoli (Prokaryotes > Bacteria > Alphaproteobacteria > Sinorhizobium)
Projected from a reference pathway through KEGG orthologs, so not all of it need apply to this organism.
Class: Genetic Information Processing > Replication and repair

## Genes
EKH55_0028: DNA mismatch repair protein MutS [K03555]
EKH55_0427: DNA mismatch repair protein MutL [K03572]
EKH55_1498: ATP-dependent DNA helicase UvrD/PcrA [K03657; EC 5.6.2.4]
EKH55_2140: ATP-dependent DNA helicase UvrD/PcrA [K03657; EC 5.6.2.4]
EKH55_3586: Exodeoxyribonuclease VII large subunit [K03601; EC 3.1.11.6]
EKH55_0496: Exodeoxyribonuclease VII small subunit [K03602; EC 3.1.11.6]
EKH55_1335: Single-stranded-DNA-specific exonuclease RecJ [K07462; EC 3.1.-.-]
EKH55_1491: Single-stranded DNA-binding protein [K03111]
EKH55_1047: DNA polymerase III alpha subunit [K02337; EC 2.7.7.7]
EKH55_3555: DNA polymerase III beta subunit [K02338; EC 2.7.7.7]
EKH55_3449: DNA polymerase III subunits gamma and tau [K02343; EC 2.7.7.7]
EKH55_3260: DNA polymerase III delta subunit [K02340; EC 2.7.7.7]
EKH55_1437: DNA polymerase III delta prime subunit [K02341; EC 2.7.7.7]
EKH55_3273: DNA polymerase III epsilon subunit [K02342; EC 2.7.7.7]
EKH55_3346: DNA polymerase III epsilon subunit [K02342; EC 2.7.7.7]
EKH55_4601: DNA polymerase III subunit epsilon [K02342; EC 2.7.7.7]
EKH55_0790: DNA polymerase III chi subunit [K02339; EC 2.7.7.7]
EKH55_2164: DNA ligase [K01972; EC 6.5.1.2]
EKH55_0894: Methyltransferase [K06223; EC 2.1.1.72]
